Urea cycle in Noviherbaspirillum massiliense JC206
Subsystem of AGORA2 Noviherbaspirillum massiliense JC206, a genome-scale metabolic model of Noviherbaspirillum massiliense JC206, version 2.01. It holds 5 reactions and 6 genes.
Reactions are grouped by the subsystem they have in other AGORA2 strains.

reaction | equation | compartment | EC | gene rule | PMID
ACGS: N-acetylglutamate synthase | Acetyl-CoA + L-glutamate => N-acetyl-L-glutamate(2-) + Coenzyme A + proton | cytoplasm | 2.3.1.1 | Noviherbaspirillum_massiliense_JC206.RAST.CDS.2295 or Noviherbaspirillum_massiliense_JC206.RAST.CDS.1165 or Noviherbaspirillum_massiliense_JC206.RAST.CDS.2659 | -
AGPR: N-acetyl-g-glutamyl-phosphate reductase | 2-acetamido-5-oxopentanoate + Nicotinamide adenine dinucleotide phosphate + hydrogenphosphate <=> N-acetyl-L-gamma-glutamyl phosphate(3-) + proton + Nicotinamide adenine dinucleotide phosphate - reduced | cytoplasm | 1.2.1.38 | Noviherbaspirillum_massiliense_JC206.RAST.CDS.119 | -
G5SADs: L-Glutamate 5-Semialdehyde Dehydratase (Spontaneous) | L-Glutamate 5-semialdehyde => 1-Pyrroline-5-carboxylate + Water + proton | cytoplasm | - | - | -
OCBT: ornithine carbamoyltransferase | Carbamoyl phosphate + Ornithine <=> L-citrulline + proton + hydrogenphosphate | cytoplasm | 2.1.3.3 | Noviherbaspirillum_massiliense_JC206.RAST.CDS.2217 | -
ORNDC: Ornithine Decarboxylase | proton + Ornithine => Carbon dioxide + Putrescine | cytoplasm | 4.1.1.17 | Noviherbaspirillum_massiliense_JC206.RAST.CDS.1177 | -

Genes: Noviherbaspirillum_massiliense_JC206.RAST.CDS.2295, Noviherbaspirillum_massiliense_JC206.RAST.CDS.1165, Noviherbaspirillum_massiliense_JC206.RAST.CDS.2659, Noviherbaspirillum_massiliense_JC206.RAST.CDS.119, Noviherbaspirillum_massiliense_JC206.RAST.CDS.2217, Noviherbaspirillum_massiliense_JC206.RAST.CDS.1177